# Tryptophan metabolism - Paenibacillus peoriae
KEGG pathway ppeo00380
Organism: Paenibacillus peoriae (Prokaryotes > Bacteria > Bacilli > Paenibacillus)
The steps and any description are KEGG's general ones. This genome's genes are matched to them by orthology.
Class: Metabolism > Amino acid metabolism

Reactions:
* L-Formylkynurenine => L-Kynurenine. L-Formylkynurenine + H2O <=> Formate + L-Kynurenine (R01959, EC 3.5.1.9). Catalysed by arylformamidase: ABE82_12470.
* 3-Hydroxyanthranilate => Cinnavalininate. 2 3-Hydroxyanthranilate + 4 Oxygen <=> Cinnavalininate + 2 Superoxide + 2 Hydrogen peroxide + 2 H+ (R02670, EC 1.11.1.6). Catalysed by catalase: ABE82_13415.
* Indole-3-acetaldehyde => Indole-3-acetate. Indole-3-acetaldehyde + NAD+ + H2O <=> Indole-3-acetate + NADH + H+ (R02678, EC 1.2.1.3). Catalysed by aldehyde dehydrogenase (NAD+): ABE82_00400.
* (Indol-3-yl)acetamide => Indole-3-acetate. (Indol-3-yl)acetamide + H2O <=> Indole-3-acetate + Ammonia (R03096, EC 3.5.1.4). Catalysed by amidase: ABE82_13195.
* Formylanthranilate => Anthranilate. Formylanthranilate + H2O <=> Formate + Anthranilate (R00988, EC 3.5.1.9). Catalysed by arylformamidase: ABE82_12470.
* 2-Oxoadipate => Glutaryl-CoA. 2-Oxoadipate + CoA + NAD+ <=> Glutaryl-CoA + CO2 + NADH + H+ (R01933, EC 1.2.1.-). Catalysed by dihydrolipoyl dehydrogenase: ABE82_13995, ABE82_08560, ABE82_15400; 2-oxoglutarate dehydrogenase E2 component (dihydrolipoamide succinyltransferase): ABE82_07115.
* Acetoacetyl-CoA => Acetyl-CoA. 2 Acetyl-CoA <=> CoA + Acetoacetyl-CoA (R00238, EC 2.3.1.9). Catalysed by acetyl-CoA C-acetyltransferase: ABE82_06175.
* 5-Hydroxy-N-formylkynurenine => 5-Hydroxykynurenine. 5-Hydroxy-N-formylkynurenine + H2O <=> 5-Hydroxykynurenine + Formate (R04911, EC 3.5.1.9). Catalysed by arylformamidase: ABE82_12470.
* 5-Hydroxyindoleacetaldehyde => 5-Hydroxyindoleacetate. 5-Hydroxyindoleacetaldehyde + NAD+ + H2O <=> 5-Hydroxyindoleacetate + H+ + NADH (R04903, EC 1.2.1.3). Catalysed by aldehyde dehydrogenase (NAD+): ABE82_00400.
* Melatonin => 6-Hydroxymelatonin. Melatonin + [Reduced NADPH---hemoprotein reductase] + Oxygen <=> 6-Hydroxymelatonin + [Oxidized NADPH---hemoprotein reductase] + H2O (R03629, EC 1.14.14.1). Catalysed by cytochrome P450 / NADPH-cytochrome P450 reductase: ABE82_17520.
